Organism: Marnyiella aurantia. Proteins placed by automatic annotation (unreviewed entries).

Sub-pathway: protein N(6)-(lipoyl)lysine from lipoate
Step 1 of 2: lipoate--protein ligase (EC 6.3.1.20). Genes: H2507_11525 (A0A7D7LQ47)
  L-lysyl-[lipoyl-carrier protein] + (R)-lipoate + ATP = N(6)-[(R)-lipoyl]-L-lysyl-[lipoyl-carrier protein] + AMP + diphosphate + H(+) [RHEA:49288]

Pathway: protein lipoylation via exogenous pathway (protein modification) in Marnyiella aurantia.
